A KEGG organism pathway
Organism: Methanofervidicoccus sp. A16 (Prokaryotes > Archaea > Methanobacteriota > Methanofervidicoccus)
Genes are placed on KEGG's reference pathway by orthology. The organism may not use every step.

## Reactions
  Pyruvate <=> Acetyl-CoA. 2 Reduced ferredoxin + Acetyl-CoA + CO2 + 2 H+ <=> 2 Oxidized ferredoxin + Pyruvate + CoA (R01196, EC 1.2.7.1, 1.2.7.11). Catalysed by pyruvate ferredoxin oxidoreductase alpha subunit: porA (CFE53_05945); pyruvate ferredoxin oxidoreductase beta subunit: CFE53_05950; pyruvate ferredoxin oxidoreductase delta subunit: CFE53_05940; pyruvate ferredoxin oxidoreductase gamma subunit: CFE53_05935; 2-oxoglutarate/2-oxoacid ferredoxin oxidoreductase subunit alpha: CFE53_02180; 2-oxoglutarate/2-oxoacid ferredoxin oxidoreductase subunit beta: CFE53_00350.
  Oxaloacetate <=> (S)-Malate. (S)-Malate + NAD+ <=> Oxaloacetate + NADH + H+ (R00342, EC 1.1.1.37). Catalysed by malate dehydrogenase: CFE53_06380.
  Pyruvate <=> Phosphoenolpyruvate. ATP + Pyruvate + H2O <=> AMP + Phosphoenolpyruvate + Orthophosphate (R00199, EC 2.7.9.2). Catalysed by pyruvate, water dikinase: CFE53_04385.
  Acetate <=> Acetyl-CoA. ATP + Acetate + CoA <=> ADP + Acetyl-CoA + Orthophosphate (R00229, EC 6.2.1.13). Catalysed by acetate---CoA ligase (ADP-forming): CFE53_03485.
  Acetyl-CoA => Acetoacetyl-CoA. 2 Acetyl-CoA <=> CoA + Acetoacetyl-CoA (R00238, EC 2.3.1.9). Catalysed by acetyl-CoA C-acetyltransferase: CFE53_03090.
  Acetyl-CoA => (R)-2-Hydroxybutane-1,2,4-tricarboxylate. Acetyl-CoA + H2O + 2-Oxoglutarate <=> (R)-2-Hydroxybutane-1,2,4-tricarboxylate + CoA (R00271, EC 2.3.3.14). Catalysed by methanogen homocitrate synthase: aksA (CFE53_04770).
  Pyruvate => Oxaloacetate. ATP + Pyruvate + HCO3- <=> ADP + Orthophosphate + Oxaloacetate (R00344, EC 6.4.1.1). Catalysed by pyruvate carboxylase subunit A: accC (CFE53_03675); pyruvate carboxylase subunit B: oadA (CFE53_03680).
  Acetyl-CoA => alpha-Isopropylmalate. alpha-Isopropylmalate + CoA <=> Acetyl-CoA + 3-Methyl-2-oxobutanoic acid + H2O (R01213, EC 2.3.3.13). Catalysed by 2-isopropylmalate synthase: CFE53_02685.
  (S)-Malate <=> Fumarate. (S)-Malate <=> Fumarate + H2O (R01082, EC 4.2.1.2). Catalysed by fumarate hydratase subunit alpha: CFE53_01520; fumarate hydratase subunit beta: CFE53_06500.
  (S)-Lactaldehyde => (S)-Lactate. (S)-Lactaldehyde + NAD+ + H2O <=> (S)-Lactate + NADH + H+ (R01446, EC 1.2.1.22). Catalysed by lactaldehyde dehydrogenase: CFE53_02935.

Name of this pathway: Pyruvate metabolism - Methanofervidicoccus sp. A16
KEGG pathway metf00620
Class: Metabolism > Carbohydrate metabolism

## Modules complete in this genome
  Pyruvate oxidation, pyruvate => acetyl-CoA (M00307)
